AGORA2 Bacteroides fragilis str 3397 T10: Pentose phosphate pathway
Organism: Bacteroides fragilis str 3397 T10
20 reactions and 37 genes.

1. Deoxyribokinase (DRBK), EC 2.7.1.15
   ATP + 2-deoxy-D-ribose → 2-deoxy-D-ribose 5-phosphate(2-) + ADP + proton  (cytosol)
   Genes: Bacteroides_fragilis_str_3397_T10.RAST.CDS.1 or Bacteroides_fragilis_str_3397_T10.RAST.CDS.3331 or Bacteroides_fragilis_str_3397_T10.RAST.CDS.3383
   Rhea 30874; KEGG R02750; MetaNetX MNXR97781

2. 2-Deoxy-D-ribose-5-phosphate acetaldehyde-lyase (DRPAr), EC 4.1.2.4
   2-deoxy-D-ribose 5-phosphate(2-) ⇌ Acetaldehyde + Glyceraldehyde 3-phosphate  (cytosol)
   Genes: Bacteroides_fragilis_str_3397_T10.RAST.CDS.3917 or Bacteroides_fragilis_str_3397_T10.RAST.CDS.3762
   MetaNetX MNXR50871

3. Transaldolase (TALA), EC 2.2.1.2
   Glyceraldehyde 3-phosphate + Sedoheptulose 7-phosphate ⇌ D-Erythrose 4-phosphate + D-Fructose 6-phosphate  (cytosol)
   Genes: Bacteroides_fragilis_str_3397_T10.RAST.CDS.6743 or Bacteroides_fragilis_str_3397_T10.RAST.CDS.6765
   KEGG R01827; MetaNetX MNXR104715

4. Sedoheptulose 1,7-bisphosphate D-glyceraldehyde-3-phosphate-lyase (FBA3), EC 4.1.2.13
   Sedoheptulose 1,7-bisphosphate ⇌ Dihydroxyacetone phosphate + D-Erythrose 4-phosphate  (cytosol)
   Genes: Bacteroides_fragilis_str_3397_T10.RAST.CDS.6810 or (Bacteroides_fragilis_str_3397_T10.RAST.CDS.2849 or Bacteroides_fragilis_str_3397_T10.RAST.CDS.6773 or Bacteroides_fragilis_str_3397_T10.RAST.CDS.6751)
   MetaNetX MNXR2186

5. Transketolase (TKT2), EC 2.2.1.1
   D-Erythrose 4-phosphate + D-xylulose 5-phosphate(2-) ⇌ D-Fructose 6-phosphate + Glyceraldehyde 3-phosphate  (cytosol)
   Genes: Bacteroides_fragilis_str_3397_T10.RAST.CDS.5398 or Bacteroides_fragilis_str_3397_T10.RAST.CDS.2954 or Bacteroides_fragilis_str_3397_T10.RAST.CDS.1299
   KEGG R01830; MetaNetX MNXR104869

6. Transketolase (TKT1), EC 2.2.1.1
   alpha-D-Ribose 5-phosphate + D-xylulose 5-phosphate(2-) ⇌ Glyceraldehyde 3-phosphate + Sedoheptulose 7-phosphate  (cytosol)
   Genes: Bacteroides_fragilis_str_3397_T10.RAST.CDS.1299 or Bacteroides_fragilis_str_3397_T10.RAST.CDS.5398 or Bacteroides_fragilis_str_3397_T10.RAST.CDS.2954
   MetaNetX MNXR104868

7. ATPSedoheptulose 7-phosphate 1-phosphotransferase (PFK_3), EC 2.7.1.11
   ATP + Sedoheptulose 7-phosphate → ADP + proton + Sedoheptulose 1,7-bisphosphate  (cytosol)
   Genes: Bacteroides_fragilis_str_3397_T10.RAST.CDS.7251 or Bacteroides_fragilis_str_3397_T10.RAST.CDS.4018 or Bacteroides_fragilis_str_3397_T10.RAST.CDS.3669 or Bacteroides_fragilis_str_3397_T10.RAST.CDS.2443
   MetaNetX MNXR4174

8. 2-dehydro-3-deoxy-phosphogluconate aldolase (EDA), EC 4.1.2.14
   2-Dehydro-3-deoxy-D-gluconate 6-phosphate → Glyceraldehyde 3-phosphate + Pyruvate  (cytosol)

9. beta-D-Glucose-6-phosphateNADP+ 1-oxoreductase (G6PBDH), EC 1.1.1.49
   beta-D-glucose 6-phosphate + Nicotinamide adenine dinucleotide phosphate ⇌ 6-phospho-D-glucono-1,5-lactone + proton + Nicotinamide adenine dinucleotide phosphate - reduced  (cytosol)
   Genes: Bacteroides_fragilis_str_3397_T10.RAST.CDS.2301 or Bacteroides_fragilis_str_3397_T10.RAST.CDS.5583
   MetaNetX MNXR2456

10. 6-Phosphogluconolactonase (PGL), EC 3.1.1.31
   6-phospho-D-glucono-1,5-lactone + Water → 6-Phospho-D-gluconate + proton  (cytosol)
   Genes: Bacteroides_fragilis_str_3397_T10.RAST.CDS.5584 or Bacteroides_fragilis_str_3397_T10.RAST.CDS.2300
   Rhea 12559; KEGG R02035; MetaNetX MNXR102539

11. Phosphogluconate Dehydrogenase (GND), EC 1.1.1.351, 1.1.1.44
   6-Phospho-D-gluconate + Nicotinamide adenine dinucleotide phosphate → Carbon dioxide + Nicotinamide adenine dinucleotide phosphate - reduced + D-ribulose 5-phosphate(2-)  (cytosol)
   Genes: Bacteroides_fragilis_str_3397_T10.RAST.CDS.2380 or Bacteroides_fragilis_str_3397_T10.RAST.CDS.5582
   Rhea 10119; KEGG R01528; MetaNetX MNXR100389

12. Ribulose 5-Phosphate 3-Epimerase (RPE), EC 5.1.3.1
   D-ribulose 5-phosphate(2-) ⇌ D-xylulose 5-phosphate(2-)  (cytosol)
   Genes: Bacteroides_fragilis_str_3397_T10.RAST.CDS.7387
   KEGG R01529; MetaNetX MNXR104083

13. Ribose-5-Phosphate Isomerase (RPI), EC 5.3.1.6
   alpha-D-Ribose 5-phosphate ⇌ D-ribulose 5-phosphate(2-)  (cytosol)
   Genes: (Bacteroides_fragilis_str_3397_T10.RAST.CDS.1061 or Bacteroides_fragilis_str_3397_T10.RAST.CDS.7167) or (Bacteroides_fragilis_str_3397_T10.RAST.CDS.2955 or Bacteroides_fragilis_str_3397_T10.RAST.CDS.1557 or Bacteroides_fragilis_str_3397_T10.RAST.CDS.1298 or Bacteroides_fragilis_str_3397_T10.RAST.CDS.5397)
   MetaNetX MNXR104084

14. phosphogluconate dehydrogenase, NAD-dependent (GND2)
   6-Phospho-D-gluconate + Nicotinamide adenine dinucleotide → Carbon dioxide + Nicotinamide adenine dinucleotide - reduced + D-ribulose 5-phosphate(2-)  (cytosol)
   Genes: Bacteroides_fragilis_str_3397_T10.RAST.CDS.5582 or Bacteroides_fragilis_str_3397_T10.RAST.CDS.2380
   MetaNetX MNXR22552

15. glucose 6-phosphate dehydrogenase (G6PDH2)
   D-Glucose 6-phosphate + Nicotinamide adenine dinucleotide phosphate → 6-phospho-D-glucono-1,5-lactone + proton + Nicotinamide adenine dinucleotide phosphate - reduced  (cytosol)
   Genes: Bacteroides_fragilis_str_3397_T10.RAST.CDS.5583 or Bacteroides_fragilis_str_3397_T10.RAST.CDS.2301

16. Ribokinase (RBK), EC 2.7.1.15
   ATP + D-ribose → ADP + proton + alpha-D-Ribose 5-phosphate  (cytosol)
   Genes: Bacteroides_fragilis_str_3397_T10.RAST.CDS.3383 or Bacteroides_fragilis_str_3397_T10.RAST.CDS.3331 or Bacteroides_fragilis_str_3397_T10.RAST.CDS.1
   MetaNetX MNXR103431

17. Phosphoribosylpyrophosphate Synthetase (PRPPS), EC 2.7.6.1
   ATP + alpha-D-Ribose 5-phosphate ⇌ AMP + proton + 5-Phospho-alpha-D-ribose 1-diphosphate  (cytosol)
   Genes: Bacteroides_fragilis_str_3397_T10.RAST.CDS.2744 or Bacteroides_fragilis_str_3397_T10.RAST.CDS.5913
   MetaNetX MNXR103215

18. D-Ribulokinase (RBK_D), EC 2.7.1.47
   ATP + D-ribulose → ADP + proton + D-ribulose 5-phosphate(2-)  (cytosol)
   Genes: Bacteroides_fragilis_str_3397_T10.RAST.CDS.2866 or Bacteroides_fragilis_str_3397_T10.RAST.CDS.1792

19. L-ribulokinase (L-ribulose) (RBK_L1), EC 2.7.1.16
   ATP + L-Ribulose → ADP + proton + L-Ribulose 5-phosphate  (cytosol)
   Genes: Bacteroides_fragilis_str_3397_T10.RAST.CDS.2866 or Bacteroides_fragilis_str_3397_T10.RAST.CDS.1792
   MetaNetX MNXR5448

20. Xylulokinase (XYLK), EC 2.7.1.17
   ATP + D-xylulose → ADP + proton + D-xylulose 5-phosphate(2-)  (cytosol)
   Genes: Bacteroides_fragilis_str_3397_T10.RAST.CDS.2896 or Bacteroides_fragilis_str_3397_T10.RAST.CDS.5942
   KEGG R01639; MetaNetX MNXR105255